# Starch and sucrose metabolism - Bradyrhizobium barranii subsp. barranii
KEGG pathway bban00500
Organism: Bradyrhizobium barranii subsp. barranii (Prokaryotes > Bacteria > Alphaproteobacteria > Bradyrhizobium)
Derived from the reference map by orthology, which does not show that the pathway is active here.
Class: Metabolism > Carbohydrate metabolism

Trehalose biosynthesis, D-glucose-1P => trehalose (module M00565, complete in this genome):
1. D-Glucose 1-phosphate => ADP-glucose. ATP + D-Glucose 1-phosphate <=> Diphosphate + ADP-glucose (R00948, EC 2.7.7.27). Catalysed by glucose-1-phosphate adenylyltransferase: glgC (J4G43_038385).
2. ADP-glucose => Amylose. ADP-glucose + Amylose <=> ADP + Amylose (R02421, EC 2.4.1.21). Catalysed by starch synthase: glgA (J4G43_016000), glgA (J4G43_038390).
3. Amylose <=> Starch (R02110, EC 2.4.1.18). Catalysed by 1,4-alpha-glucan branching enzyme: glgB (J4G43_041650).
4. Starch => Maltodextrin. Starch + n H2O <=> (n+1) Maltodextrin (R11261, EC 3.2.1.68). Catalysed by isoamylase: glgX (J4G43_041655).
5. Maltodextrin <=> 1-alpha-D-[(1->4)-alpha-D-Glucosyl](n-1)-alpha-D-glucopyranoside (R01824, EC 5.4.99.15). Catalysed by (1->4)-alpha-D-glucan 1-alpha-D-glucosylmutase: treY (J4G43_041665).
6. 1-alpha-D-[(1->4)-alpha-D-Glucosyl](n-1)-alpha-D-glucopyranoside => alpha,alpha-Trehalose. 1-alpha-D-[(1->4)-alpha-D-Glucosyl](n-1)-alpha-D-glucopyranoside + H2O <=> alpha,alpha-Trehalose + Maltodextrin (R11256, EC 3.2.1.141). Catalysed by maltooligosyltrehalose trehalohydrolase: treZ (J4G43_041660).

Glycogen degradation, glycogen => glucose-6P (module M00855, partly present):
1. Starch => D-Glucose 1-phosphate. Starch + Orthophosphate <=> Amylose + D-Glucose 1-phosphate (R02111, EC 2.4.1.1). Catalysed by glycogen phosphorylase: J4G43_048730; 4-alpha-glucanotransferase: malQ (J4G43_041635).
2. D-Glucose 1-phosphate <=> D-Glucose 6-phosphate (R08639, EC 5.4.2.2). Catalysed by phosphoglucomutase: pgm (J4G43_013145); phosphomannomutase / phosphoglucomutase: J4G43_004200.

Further reactions:
D-Glucose 1-phosphate => UDP-glucose. UTP + D-Glucose 1-phosphate <=> Diphosphate + UDP-glucose (R00289, EC 2.7.7.9). Catalysed by UTP--glucose-1-phosphate uridylyltransferase: galU (J4G43_046320).
D-Glucose 1-phosphate => CDP-glucose. CTP + D-Glucose 1-phosphate <=> Diphosphate + CDP-glucose (R00956, EC 2.7.7.33). Catalysed by glucose-1-phosphate cytidylyltransferase: rfbF (J4G43_035865).
D-Glucose => D-Glucose 6-phosphate. ATP + D-Glucose <=> ADP + D-Glucose 6-phosphate (R00299, EC 2.7.1.2). Catalysed by glucokinase: glk (J4G43_027375).
D-Glucose 6-phosphate <=> D-Fructose 6-phosphate (R00771, EC 5.3.1.9). Catalysed by transaldolase / glucose-6-phosphate isomerase: J4G43_041600.
UDP-glucose + D-Glucose 6-phosphate => alpha,alpha'-Trehalose 6-phosphate. UDP-glucose + alpha-D-Glucose 6-phosphate <=> UDP + alpha,alpha'-Trehalose 6-phosphate (R02737, EC 2.4.1.15). Catalysed by trehalose 6-phosphate synthase: J4G43_003635, J4G43_006475, otsA (J4G43_040695).
alpha,alpha'-Trehalose 6-phosphate => alpha,alpha-Trehalose. alpha,alpha'-Trehalose 6-phosphate + H2O <=> alpha,alpha-Trehalose + Orthophosphate (R02778, EC 3.1.3.12). Catalysed by trehalose 6-phosphate phosphatase: otsB (J4G43_003630).
alpha-Maltose 1-phosphate => Amylose. alpha-Maltose 1-phosphate + Amylose(n) <=> Orthophosphate + Amylose(n+2) (R09994, EC 2.4.99.16). Catalysed by starch synthase (maltosyl-transferring): J4G43_041640.
Cellobiose => D-Glucose. Cellobiose + H2O <=> 2 D-Glucose (R00306, EC 3.2.1.21). Catalysed by beta-glucosidase: J4G43_006805, J4G43_036930.
Cellulose => Cellodextrin. Cellulose + H2O <=> Cellulose + Cellodextrin (R11307, EC 3.2.1.4). Catalysed by endoglucanase: J4G43_019160.
Cellodextrin => Cellobiose + D-Glucose. Cellodextrin + (n-2) H2O <=> (n-2) D-Glucose + Cellobiose (R02887, EC 3.2.1.21). Catalysed by beta-glucosidase: J4G43_006805, J4G43_036930.
Cellodextrin <=> Cellobiose (R11308, EC 3.2.1.4). Catalysed by endoglucanase: J4G43_019160.
Starch <=> Dextrin + Maltose (R02112, EC 3.2.1.1). Catalysed by maltose alpha-D-glucosyltransferase / alpha-amylase: treS (J4G43_041645), J4G43_051600.
Maltose => D-Glucose. Maltose + H2O <=> 2 D-Glucose (R00028, EC 3.2.1.20). Catalysed by alpha-glucosidase: J4G43_051605.
Maltose <=> alpha,alpha-Trehalose (R01557, EC 5.4.99.16). Catalysed by maltose alpha-D-glucosyltransferase / alpha-amylase: treS, J4G43_051600.
Maltose => D-Glucose + Amylose. Amylose + n D-Glucose <=> n Maltose (R05196, EC 2.4.1.25). Catalysed by 4-alpha-glucanotransferase: malQ.
Maltodextrin => Maltose. Maltodextrin + H2O <=> Maltose (R11262, EC 3.2.1.1). Catalysed by maltose alpha-D-glucosyltransferase / alpha-amylase: treS, J4G43_051600.
Sucrose => D-Glucose + D-Fructose. Sucrose + H2O <=> D-Fructose + D-Glucose (R00801, EC 3.2.1.20). Catalysed by alpha-glucosidase: J4G43_051605.
D-Fructose => D-Fructose 6-phosphate. ATP + D-Fructose <=> ADP + D-Fructose 6-phosphate (R00760, EC 2.7.1.4). Catalysed by fructokinase: J4G43_018650.
beta-D-Glucoside => D-Glucose. beta-D-Glucoside + H2O <=> D-Glucose + ROH (R03527, EC 3.2.1.21). Catalysed by beta-glucosidase: J4G43_006805, J4G43_036930.

Modules complete in this genome:
Trehalose biosynthesis, D-glucose-1P => trehalose (M00565)
Glycogen biosynthesis, glucose-1P => glycogen/starch (M00854)
